# Terpenoid backbone biosynthesis - Vitis vinifera (wine grape)
KEGG pathway vvi00900
Organism: Vitis vinifera (wine grape) (Eukaryotes > Plants > Eudicots > Grape family)
Genes are placed on KEGG's reference pathway by orthology. The organism may not use every step.
Class: Metabolism > Metabolism of terpenoids and polyketides

[C5 isoprenoid biosynthesis, non-mevalonate pathway (module M00096, complete in this genome)]
1) D-Glyceraldehyde 3-phosphate + Pyruvate <=> 1-Deoxy-D-xylulose 5-phosphate. Pyruvate + D-Glyceraldehyde 3-phosphate <=> 1-Deoxy-D-xylulose 5-phosphate + CO2 (R05636, EC 2.2.1.7). Catalysed by 1-deoxy-D-xylulose-5-phosphate synthase: 100247834, 100249323, 100252520, 100263394, 100268079.
2) 1-Deoxy-D-xylulose 5-phosphate => 2-C-Methyl-D-erythritol 4-phosphate. 2-C-Methyl-D-erythritol 4-phosphate + NADP+ <=> 1-Deoxy-D-xylulose 5-phosphate + NADPH + H+ (R05688, EC 1.1.1.267). Catalysed by 1-deoxy-D-xylulose-5-phosphate reductoisomerase: 100248516.
3) 2-C-Methyl-D-erythritol 4-phosphate => 4-(Cytidine 5'-diphospho)-2-C-methyl-D-erythritol. 2-C-Methyl-D-erythritol 4-phosphate + CTP <=> 4-(Cytidine 5'-diphospho)-2-C-methyl-D-erythritol + Diphosphate (R05633, EC 2.7.7.60). Catalysed by 2-C-methyl-D-erythritol 4-phosphate cytidylyltransferase: 100247263.
4) 4-(Cytidine 5'-diphospho)-2-C-methyl-D-erythritol => 2-Phospho-4-(cytidine 5'-diphospho)-2-C-methyl-D-erythritol. 4-(Cytidine 5'-diphospho)-2-C-methyl-D-erythritol + ATP <=> 2-Phospho-4-(cytidine 5'-diphospho)-2-C-methyl-D-erythritol + ADP (R05634, EC 2.7.1.148). Catalysed by 4-diphosphocytidyl-2-C-methyl-D-erythritol kinase: 100261596.
5) 2-Phospho-4-(cytidine 5'-diphospho)-2-C-methyl-D-erythritol => 2-C-Methyl-D-erythritol 2,4-cyclodiphosphate. 2-Phospho-4-(cytidine 5'-diphospho)-2-C-methyl-D-erythritol <=> 2-C-Methyl-D-erythritol 2,4-cyclodiphosphate + CMP (R05637, EC 4.6.1.12). Catalysed by 2-C-methyl-D-erythritol 2,4-cyclodiphosphate synthase: 100250076.
6) 2-C-Methyl-D-erythritol 2,4-cyclodiphosphate => 1-Hydroxy-2-methyl-2-butenyl 4-diphosphate. 2-C-Methyl-D-erythritol 2,4-cyclodiphosphate + 2 Reduced ferredoxin <=> 1-Hydroxy-2-methyl-2-butenyl 4-diphosphate + H2O + 2 Oxidized ferredoxin (R08689, EC 1.17.7.1). Catalysed by (E)-4-hydroxy-3-methylbut-2-enyl-diphosphate synthase: 100257071. Alternatively: 1-Hydroxy-2-methyl-2-butenyl 4-diphosphate + H2O + Oxidized flavodoxin <=> 2-C-Methyl-D-erythritol 2,4-cyclodiphosphate + Reduced flavodoxin (R10859, EC 1.17.7.3). Catalysed by (E)-4-hydroxy-3-methylbut-2-enyl-diphosphate synthase: 100257071.
7) 1-Hydroxy-2-methyl-2-butenyl 4-diphosphate => Isopentenyl diphosphate. 1-Hydroxy-2-methyl-2-butenyl 4-diphosphate + 2 Reduced ferredoxin + 2 H+ <=> Isopentenyl diphosphate + 2 Oxidized ferredoxin + H2O (R05884, EC 1.17.7.4). Catalysed by 4-hydroxy-3-methylbut-2-en-1-yl diphosphate reductase: 100267479.
8) Isopentenyl diphosphate <=> Dimethylallyl diphosphate (R01123, EC 5.3.3.2). Catalysed by isopentenyl-diphosphate Delta-isomerase: 100241072.

[C5 isoprenoid biosynthesis, mevalonate pathway (module M00095, complete in this genome)]
1) Acetyl-CoA <=> Acetoacetyl-CoA. 2 Acetyl-CoA <=> CoA + Acetoacetyl-CoA (R00238, EC 2.3.1.9). Catalysed by acetyl-CoA C-acetyltransferase: 100240809, 100855181.
2) Acetoacetyl-CoA + Acetyl-CoA => (S)-3-Hydroxy-3-methylglutaryl-CoA. (S)-3-Hydroxy-3-methylglutaryl-CoA + CoA <=> Acetyl-CoA + H2O + Acetoacetyl-CoA (R01978, EC 2.3.3.10). Catalysed by hydroxymethylglutaryl-CoA synthase: 100244379, 100257525.
3) (S)-3-Hydroxy-3-methylglutaryl-CoA => (R)-Mevalonate. (R)-Mevalonate + CoA + 2 NADP+ <=> (S)-3-Hydroxy-3-methylglutaryl-CoA + 2 NADPH + 2 H+ (R02082, EC 1.1.1.34). Catalysed by hydroxymethylglutaryl-CoA reductase (NADPH): 100243051, 100245191, 100265082.
4) (R)-Mevalonate => (R)-5-Phosphomevalonate. ATP + (R)-Mevalonate <=> ADP + (R)-5-Phosphomevalonate (R02245, EC 2.7.1.36). Catalysed by mevalonate kinase: 100251148.
5) (R)-5-Phosphomevalonate => (R)-5-Diphosphomevalonate. ATP + (R)-5-Phosphomevalonate <=> ADP + (R)-5-Diphosphomevalonate (R03245, EC 2.7.4.2). Catalysed by phosphomevalonate kinase: 100242124.
6) (R)-5-Diphosphomevalonate => Isopentenyl diphosphate. ATP + (R)-5-Diphosphomevalonate <=> ADP + Orthophosphate + Isopentenyl diphosphate + CO2 (R01121, EC 4.1.1.33). Catalysed by diphosphomevalonate decarboxylase: 100251686.
7) Isopentenyl diphosphate <=> Dimethylallyl diphosphate. Reaction R01123 (100241072), as in step 8 of module M00096.

[C10-C20 isoprenoid biosynthesis, bacteria (module M00364, complete in this genome)]
1) Dimethylallyl diphosphate + Isopentenyl diphosphate => Geranyl diphosphate. Dimethylallyl diphosphate + Isopentenyl diphosphate <=> Diphosphate + Geranyl diphosphate (R01658, EC 2.5.1.1). Catalysed by farnesyl diphosphate synthase: 100232975; geranylgeranyl diphosphate synthase, type II: 100257234, 100257359, 100259617, 100266842, 100855133; geranyl diphosphate synthase: 100232946.
2) Geranyl diphosphate + Isopentenyl diphosphate => trans,trans-Farnesyl diphosphate. Geranyl diphosphate + Isopentenyl diphosphate <=> Diphosphate + trans,trans-Farnesyl diphosphate (R02003, EC 2.5.1.10). Catalysed by farnesyl diphosphate synthase: 100232975; geranylgeranyl diphosphate synthase, type II: 100257234, 100257359, 100259617, 100266842, 100855133.
3) trans,trans-Farnesyl diphosphate + Isopentenyl diphosphate => Geranylgeranyl diphosphate. trans,trans-Farnesyl diphosphate + Isopentenyl diphosphate <=> Diphosphate + Geranylgeranyl diphosphate (R02061, EC 2.5.1.29). Catalysed by geranylgeranyl diphosphate synthase, type II: 100257234, 100257359, 100259617, 100266842, 100855133.

[Further reactions]
- Isopentenyl phosphate => Isopentenyl diphosphate. ATP + Isopentenyl phosphate <=> ADP + Isopentenyl diphosphate (R10093, EC 2.7.4.26). Catalysed by isopentenyl phosphate kinase: 100247979.
- Dimethylallyl diphosphate => Isoprene. Dimethylallyl diphosphate <=> Isoprene + Diphosphate (R08199, EC 4.2.3.27). Catalysed by isoprene synthase: 100243167, 100263737, 100265475.
- 1-Hydroxy-2-methyl-2-butenyl 4-diphosphate => Dimethylallyl diphosphate. Dimethylallyl diphosphate + 2 Oxidized ferredoxin + H2O <=> 1-Hydroxy-2-methyl-2-butenyl 4-diphosphate + 2 Reduced ferredoxin + 2 H+ (R08210, EC 1.17.7.4). Catalysed by 4-hydroxy-3-methylbut-2-en-1-yl diphosphate reductase: 100267479.
- Geranyl diphosphate => all-trans-Nonaprenyl diphosphate. Geranyl diphosphate + 7 Isopentenyl diphosphate <=> all-trans-Nonaprenyl diphosphate + 7 Diphosphate (R09250, EC 2.5.1.84). Catalysed by all-trans-nonaprenyl-diphosphate synthase: 100246988.
- trans,trans-Farnesyl diphosphate => ditrans,polycis-Polyprenyl diphosphate. trans,trans-Farnesyl diphosphate + n Isopentenyl diphosphate <=> ditrans,polycis-Polyprenyl diphosphate + n Diphosphate (R05556, EC 2.5.1.87). Catalysed by ditrans,polycis-polyprenyl diphosphate synthase: 100244987, 100852815, 100854016.
- (2E,6E)-Farnesol => trans,trans-Farnesyl phosphate. (2E,6E)-Farnesol + CTP <=> trans,trans-Farnesyl phosphate + CDP (R09849, EC 2.7.1.216). Catalysed by farnesol kinase: 100243279, 100265588.
- trans,trans-Farnesyl diphosphate => S-Farnesyl protein. trans,trans-Farnesyl diphosphate + Protein-cysteine <=> S-Farnesyl protein + Diphosphate (R09844, EC 2.5.1.58). Catalysed by protein farnesyltransferase subunit beta: 100266301; protein farnesyltransferase/geranylgeranyltransferase type-1 subunit alpha: 100247502.
- S-Farnesyl protein => Protein C-terminal S-farnesyl-L-cysteine. S-Farnesyl protein + H2O <=> Protein C-terminal S-farnesyl-L-cysteine + Peptide (R09845, EC 3.4.24.84). Catalysed by STE24 endopeptidase: 100253429; intramembrane prenyl-peptidase: 100247667.
- Protein C-terminal S-farnesyl-L-cysteine => Protein C-terminal S-farnesyl-L-cysteine methyl ester. S-Adenosyl-L-methionine + Protein C-terminal S-farnesyl-L-cysteine <=> S-Adenosyl-L-homocysteine + Protein C-terminal S-farnesyl-L-cysteine methyl ester (R04496, EC 2.1.1.100). Catalysed by protein-S-isoprenylcysteine O-methyltransferase: 100241181, 100245637, 100267959.
- Protein C-terminal S-farnesyl-L-cysteine methyl ester => Protein C-terminal S-farnesyl-L-cysteine. Protein C-terminal S-farnesyl-L-cysteine + Methanol <=> Protein C-terminal S-farnesyl-L-cysteine methyl ester + H2O (R09846, EC 3.1.1.-). Catalysed by prenylcysteine alpha-carboxyl methylesterase: 100249158, 100263542.
- Farnesylcysteine => 2-trans,6-trans-Farnesal. Farnesylcysteine + Oxygen + H2O <=> 2-trans,6-trans-Farnesal + L-Cysteine + Hydrogen peroxide (R09562, EC 1.8.3.5, 1.8.3.6). Catalysed by prenylcysteine oxidase / farnesylcysteine lyase: 100268071.
- (2E,6E)-Farnesol <=> 2-trans,6-trans-Farnesal. (2E,6E)-Farnesol + NAD+ <=> 2-trans,6-trans-Farnesal + NADH + H+ (R10412, EC 1.1.1.354). Catalysed by NAD+-dependent farnesol dehydrogenase: 100266013.
- Geranylgeranyl diphosphate => Phytyl diphosphate. Geranylgeranyl diphosphate + 3 H+ + 3 NADPH <=> Phytyl diphosphate + 3 NADP+ (R02063, EC 1.3.1.83). Catalysed by geranylgeranyl diphosphate/geranylgeranyl-bacteriochlorophyllide a reductase: 100243277, 100253115.
- Geranylgeranyl diphosphate => all-trans-Nonaprenyl diphosphate. Geranylgeranyl diphosphate + 5 Isopentenyl diphosphate <=> all-trans-Nonaprenyl diphosphate + 5 Diphosphate (R09251, EC 2.5.1.85). Catalysed by all-trans-nonaprenyl-diphosphate synthase: 100246988.

[Modules complete in this genome]
- C10-C20 isoprenoid biosynthesis, bacteria (M00364)
- C10-C20 isoprenoid biosynthesis, plants (M00366)
- C5 isoprenoid biosynthesis, mevalonate pathway (M00095)
- C5 isoprenoid biosynthesis, non-mevalonate pathway (M00096)
